One subsystem of 2592067.3 (emmamglass/ProbioticsAndWomensHealth), a genome-scale metabolic model of Tsukamurella asaccharolytica: 13 reactions and 8 genes.
The model file names no subsystems; reactions are grouped by the subsystem or pathway that their identifiers have in BiGG, VMH, KEGG or MetaCyc, so a group may be only a fragment of its pathway.
Gene identifiers with a prefix, such as mesp:C1M53_04630, appear to be sequence matches in KEGG and can belong to other species.

- 2-(Acetamidomethylene)succinate + 2 H2O + H+ -> 4-Oxobutanoate + CO2 + NH3 + Acetate in the cytosol. 2-(Acetamidomethylene)Succinate Amidohydrolase (Deaminating, Decarboxylating) (EC 3.5.1.29), encoded by mesp:C1M53_04630.
- Pyridoxol + NADP <-> Pyridoxal + NADPH + H+ in the cytosol. PYRIDOXINE-4-DEHYDROGENASE-RXN (EC 1.1.1.65), encoded by rru:Rru_A1059 or tsm:ASU32_01085.
- ATP + Pyridoxal <-> ADP + Pyridoxal phosphate + H+ in the cytosol. Rxnbwi-11.D (EC 2.7.1.35), encoded by rsk:RSKD131_0231.
- 4-(Phosphonooxy)-threonine + 2-Oxoglutarate <-> 2-Oxo-3-hydroxy-4-phosphobutanoate + L-Glutamate in the cytosol. O-Phospho-4-hydroxy-L-threonine:2-oxoglutarate aminotransferase (EC 2.6.1.52), encoded by tsm:ASU32_04510.
- O2 + Pyridoxol -> H2O2 + Pyridoxal in the cytosol. Pyridoxine:oxygen oxidoreductase (deaminating) (EC 1.1.3.12, 1.4.3.5), encoded by tsm:ASU32_04520.
- PM + H2O + O2 -> NH3 + H2O2 + Pyridoxal in the cytosol. Pyridoxamine:oxygen oxidoreductase (deaminating) (EC 1.4.3.5), encoded by tsm:ASU32_04520.
- ATP + Pyridoxol <-> ADP + H+ + Pyridoxine phosphate in the cytosol. 2.7.1.35 (Plastidal) (EC 2.7.1.-), encoded by rsk:RSKD131_0231.
- Pyridoxine phosphate + O2 -> Pyridoxal phosphate + H2O2 in the cytosol. 1.4.3.5 (Plastidal), encoded by tsm:ASU32_04520.
- ATP + PM <-> ADP + H+ + Pyridoxamine phosphate in the cytosol. 2.7.1.35 (Plastidal), encoded by rsk:RSKD131_0231.
- Pyridoxamine phosphate + H2O + O2 -> NH3 + Pyridoxal phosphate + H2O2 in the cytosol. 1.4.3.5 (Plastidal), encoded by tsm:ASU32_04520.
- NAD + 4-(Phosphonooxy)-threonine <-> 2-Amino-3-oxo-4-phosphonooxybutyrate + NADH + H+ in the cytosol. NAD-dependent threonine 4-phosphate dehydrogenase (EC 1.1.1.262), encoded by rhj:HZY79_12550.
- H+ + 2-Amino-3-oxo-4-phosphonooxybutyrate -> 3-Amino-2-oxopropyl phosphate + CO2 in the cytosol. rxn05116, encoded by rhj:HZY79_12550.
- H2O + 4-(Phosphonooxy)-threonine -> 4-Hydroxy-L-threonine + Phosphate in the cytosol. O-Phospho-4-hydroxy-L-threonine phospho-lyase (adding water) (EC 4.2.3.1), encoded by tsm:ASU32_06950.

Subsystem: Vitamin B6 metabolism